Lipid IV(A) biosynthesis in Pseudomonas kuykendallii

Class: Glycolipid biosynthesis. Proteins placed by automatic annotation (unreviewed entries).

Sub-pathway: lipid IV(A) from (3R)-3-hydroxytetradecanoyl-[acyl-carrier-protein] and UDP-N-acetyl-alpha-D-glucosamine
Step 1 of 6: acyl-[acyl-carrier-protein]--UDP-N-acetylglucosamine O-acyltransferase (EC 2.3.1.129). Genes: lpxA (SAMN05216287_1749, A0A1H2X2D2)
  a (3R)-hydroxyacyl-[ACP] + UDP-N-acetyl-alpha-D-glucosamine = a UDP-3-O-[(3R)-3-hydroxyacyl]-N-acetyl-alpha-D-glucosamine + holo-[ACP] [RHEA:67812]
Step 2 of 6: UDP-3-O-acyl-N-acetylglucosamine deacetylase (EC 3.5.1.108). Genes: lpxC (SAMN05216287_1717, A0A2W5CW79)
  a UDP-3-O-[(3R)-3-hydroxyacyl]-N-acetyl-alpha-D-glucosamine + H2O = a UDP-3-O-[(3R)-3-hydroxyacyl]-alpha-D-glucosamine + acetate [RHEA:67816]
Step 4 of 6: UDP-2,3-diacylglucosamine diphosphatase (EC 3.6.1.54). Genes: lpxH (SAMN05216287_3346, A0A1H3DAK7)
  UDP-2-N,3-O-bis[(3R)-3-hydroxytetradecanoyl]-alpha-D-glucosamine + H2O = 2-N,3-O-bis[(3R)-3-hydroxytetradecanoyl]-alpha-D-glucosaminyl 1-phosphate + UMP + 2 H(+) [RHEA:25213]
Step 6 of 6: tetraacyldisaccharide 4'-kinase (EC 2.7.1.130). Genes: lpxK (SAMN05216287_3871, A0A1H3ETG3)
  a lipid A disaccharide + ATP = a lipid IVA + ADP + H(+) [RHEA:67840]
